EMBL GEMs Microbulbifer mangrovi DD 13, a genome-scale metabolic model of Microbulbifer mangrovi DD 13: subsystems with one or two reactions
The model file names no subsystems; reactions are grouped by the subsystem or pathway that their identifiers have in BiGG, VMH, KEGG or MetaCyc, so a group may be only a fragment of its pathway.

Benzoate degradation
- CoA + 3-Oxoadipyl-CoA → Acetyl-CoA + Succinyl-CoA in the cytosol. 3-oxoadipyl-CoA thiolase (EC 2.3.1.174), no gene assigned.

Urea cycle and metabolism of amino groups
- 4-Aminobutanal + H2O + NADP+ → 4-Aminobutanoate + 2 H+ + NADPH in the cytosol. 4-Aminobutyraldehyde:NAD+ oxidoreductase (EC 1.2.1.3), encoded by WP_078083068.1.

Lipids
- Acetyl-CoA + Decanoyl CoA ⇌ 3-Oxododecanoyl-CoA + CoA in the cytosol. Acetyl CoA C acyltransferase  decanoyl CoA (EC 2.3.1.16), no gene assigned.
- NAD+ + Decanoyl CoA ⇌ Trans-Dec-2-enoyl-CoA + H+ + NADH in the cytosol. Acyl CoA dehydrogenase  decanoyl CoA (EC 1.1.1, 1.3.99.3), encoded by WP_078085490.1.

Fatty Acid Degradation
- Crotonoyl-CoA + H+ + NADH → Butanoyl-CoA + NAD+ in the cytosol. Acyl-CoA dehydrogenase (butanoyl-CoA) (EC 1.3.99.2), encoded by WP_078084945.1 or WP_078085490.1.
- H+ + Trans-Hex-2-enoyl-CoA + NADH → Hexanoyl-CoA (n-C6:0CoA) + NAD+ in the cytosol. Acyl-CoA dehydrogenase (hexanoyl-CoA) (EC 1.3.1.44), encoded by WP_078083210.1 or WP_078085490.1.

Vitamins and Cofactor Biosynthesis
- CoA + H2O → 2 H+ + Pantetheine 4'-phosphate + Adenosine 3',5'-bisphosphate in the cytosol. Acyl Carrier Protein Synthase (EC 3.6.1.-), encoded by WP_078084042.1.
- D-4'-Phosphopantothenate + CTP + L-Cysteine → N-((R)-4-Phosphopantothenoyl)-L-cysteine + CDP + H+ + Phosphate in the cytosol. Phosphopantothenate-cysteine ligase (EC 6.3.2.5), encoded by WP_078082855.1.

Propanoate metabolism
- ATP + CoA + Propionate (n-C3:0) → AMP + Propanoyl-CoA + Diphosphate in the cytosol. Acetyl-CoA synthase (propionate) (EC 6.2.1.17), encoded by WP_078084920.1.
- CoA + NAD+ + (S)-Methylmalonate semialdehyde → CO2 + NADH + Propanoyl-CoA in the cytosol. (S)-Methylmalonate semialdehyde:NAD+ oxidoreductase (CoA-propanoylating) (EC 1.2.1.27), encoded by WP_078083952.1.

Thiamine metabolism
- 5-amino-1-(5-phospho-D-ribosyl)imidazole + 2 H+ → 4-Amino-5-hydroxymethyl-2-methylpyrimidine + Glycolaldehyde + Phosphate in the cytosol. 4 amino 5 hydroxymethyl 2 methylpyrimidine synthetase, no gene assigned.

Purine metabolism (De novo)
- 5-amino-1-(5-phospho-D-ribosyl)imidazole + ATP + CO2 + H2O → 5-amino-1-(5-phospho-D-ribosyl)imidazole-4-carboxylate + ADP + 2 H+ + Phosphate in the cytosol. Phosphoribosylaminoimidazole carboxylase  ATP dependent, encoded by WP_078083164.1 and WP_078083165.1.

TCA cycle
- NAD+ + Dihydrolipoamide → H+ + NADH + Lipoamide in the cytosol. Pyruvate dehydrogenase (dihydrolipoamide dehydrogenase) reversible (EC 1.8.1.4), encoded by WP_078086034.1.
- 2-Oxoglutarate + H+ + Lipoamide ⇌ CO2 + S Succinyldihydrolipoamide in the cytosol. Oxoglutarate dehydrogenase (lipoamide) (EC 1.2.4.2), encoded by WP_078086036.1.

Glycerolipid metabolism
- D-Glyceraldehyde + H+ + NADPH → Glycerol + NADP+ in the cytosol. Alcohol dehydrogenase  glycerol  NADP (EC 1.1.1.72), encoded by WP_078083904.1.
- D-Glyceraldehyde + H2O + NAD+ → (R)-Glycerate + 2 H+ + NADH in the cytosol. D-Glyceraldehyde dehydrogenase (EC 1.2.1.3), encoded by WP_078082661.1 or WP_078083068.1.

Redox Metabolism
- Hydrogen peroxide + Methanol → Formaldehyde + 2 H2O in the cytosol. Peroxidase (multiple substrates) (EC 1.11.1.7), encoded by WP_078083605.1.
- Formaldehyde + H2O + NAD+ → Formate + 2 H+ + NADH in the cytosol. Aldehyde dehydrogenase  formaldehyde  NAD (EC 1.2.1.46), encoded by WP_078082661.1.

Alternate Carbon and Nitrogen source, Amines and Polyamines Metabolism
- Betaine aldehyde + H2O + NADP+ → Glycine betaine + 2 H+ + NADPH in the cytosol. Betaine-aldehyde dehydrogenase (EC 1.2.1.8), encoded by WP_078083452.1.
- H2O + Choline sulfate → Choline + H+ + Sulfate in the cytosol. CHOLINE-SULFATASE-RXN (EC 3.1.6.6), encoded by WP_078086094.1.

Cellulose Metabolism
- Phosphate + Cellobiose ⇌ D-Glucose 1-phosphate + D-Glucose in the cytosol. Cellobiose phosphorylase (EC 2.4.1.20), encoded by WP_078084368.1.
- 124 H2O + Celluose (n=500 repeating units, beta-1,4 glc) → 125 Cellulose (n=4 repeating units) in the extracellular space. Endoglucanase (beta-1,4 glc) (extracellular), encoded by WP_078083140.1.

Other Amino Acid Metabolism
- Choline + NAD+ → Betaine aldehyde + H+ + NADH in the cytosol. Choline dehydrogenase (EC 1.1.1.1), encoded by WP_078083445.1 or WP_078083616.1 or WP_078085635.1.
- L-Alanine + Reduced glutathione → Cys-Gly + 5 L Glutamyl L alanine in the cytosol. G glutamyltransferase (EC 2.3.2.2), encoded by WP_078083013.1 and WP_078083641.1.

Other function
- Choline + FAD → Betaine aldehyde + FADH2 in the cytosol. Choline dehydrogenase  FAD dependent (EC 1.1.99.1), encoded by WP_078085764.1.

Transport, ABC system
- ATP [cytosol] + H2O [cytosol] + Choline sulfate [periplasm] → ADP [cytosol] + H+ [cytosol] + Phosphate [cytosol] + Choline sulfate [cytosol]. Choline sulfate ABC transporter, no gene assigned.

Putative Transporters
- Cyanate [extracellular space] + H+ [extracellular space] → Cyanate [cytosol] + H+ [cytosol]. Cyanate transport via proton symport, no gene assigned.
- D-Galactarate [extracellular space] + H+ [extracellular space] ⇌ D-Galactarate [cytosol] + H+ [cytosol]. D-galactarte transport via proton symport, reversible, no gene assigned.

Membrane bioenergetics
- 2 H+ [cytosol] + 0.5 O2 [cytosol] + Menaquinol 7 [cytosol] → H2O [cytosol] + 2 H+ [extracellular space] + Menaquinone 7 [cytosol]. Menaquinol oxidase  71 protons, no gene assigned.

Purine metabolism
- ATP + Deoxyguanosine → ADP + DGMP + H+ in the cytosol. Deoxyguanosine kinase (EC 2.7.1.113, 2.7.1.145, 2.7.1.74), encoded by WP_078083895.1.
- Guanosine + H2O → Guanine + D-Ribose in the cytosol. Gnnuc (EC 3.2.2.8), no gene assigned.

Pyrimidine catabolism
- 5,6-dihydrouracil + H2O → H+ + N-Carbamoyl-beta-alanine in the cytosol. Dihydropyrimidinase (5,6-dihydrouracil) (EC 3.5.2.2), no gene assigned.
- 2 H+ + H2O + N-Carbamoyl-beta-alanine → Beta-Alanine + CO2 + Ammonium in the cytosol. B-ureidopropionase (EC 3.5.1.6), encoded by WP_078082717.1.

Riboflavin metabolism
- GTP + 3 H2O → Formate + 2 H+ + Diphosphate + 2 5 Diamino 6 hydroxy 4 5 phosphoribosylamino pyrimidine in the cytosol. GTP cyclohydrolase II, encoded by WP_078083384.1 or WP_078085155.1.
- H+ + H2O + 2 5 Diamino 6 hydroxy 4 5 phosphoribosylamino pyrimidine → 5-Amino-6-(5'-phosphoribosylamino)uracil + Ammonium in the cytosol. Diaminohydroxyphosphoribosylaminopyrimidine deaminase, encoded by WP_078083386.1.

Tetrahydrobiopterin
- H+ + NADH + 6,7-Dihydrobiopterin → NAD+ + Tetrahydrobiopterin in the cytosol. 6,7-dihydropteridine reductase (EC 1.5.1.34), no gene assigned.

Nucleotides and nucleic acids
- ATP + Deoxyinosine → ADP + DIMP in the cytosol. Deoxyinosine kinase, encoded by WP_078083895.1.
- 2 H2O + O2 + Urate → Allantoin + CO2 + Hydrogen peroxide in the cytosol. Uricase (EC 1.7.3.3), encoded by WP_078086051.1.

Valine, leucine and isoleucine degradation
- H2O + 2-Methylprop-2-enoyl-CoA → (S)-3-Hydroxyisobutyryl-CoA in the cytosol. 3-hydroxyacyl-CoA dehydratase (3-hydroxyisobutyryl-CoA) (mitochondria) (EC 4.2.1.17), no gene assigned.

Fatty acid activation
- ATP + CoA + Hexadecanoate (n-C16:0) → AMP + Palmitoyl-CoA (n-C16:0CoA) + Diphosphate in the cytosol. Fatty acid  CoA ligase  hexadecanoate (EC 6.2.1.3), encoded by WP_078084946.1.

Methane metabolism
- Formate + NAD+ → CO2 + NADH in the cytosol. Formate dehydrogenase (EC 1.2.1.2), encoded by WP_078084984.1 and WP_078084985.1.

Iron uptake and metabolism
- 2 Flavodoxin semi oxidized + NADPH → 2 Flavodoxin reduced + H+ + NADP+ in the cytosol. Flavodoxin reductase (NADPH), encoded by (WP_078082922.1 and WP_078083498.1) or (WP_078083498.1 and WP_078083945.1).

Glycolysis
- FAD [cytosol] + D-Gluconate [periplasm] ⇌ FADH2 [cytosol] + 2-Dehydro-D-gluconate [periplasm]. GADktpp (EC 1.1.99.3), encoded by WP_078083460.1 and WP_078083719.1.

Membrane Metabolism
- 5 L Glutamyl L alanine → L-Alanine + 5-Oxoproline in the cytosol. GGLUCT2, no gene assigned.

Glycogen Metabolism
- 1124 H2O + Glycogen (n=1500 repeat units) (glc alpha 1,4/6 glc) → 750 D-Glucose + 375 Maltose in the extracellular space. Glycogen hydrolysis by samylases, encoded by WP_078085028.1.

Glutathione metabolism
- 2 Reduced glutathione + Hydrogen peroxide → Oxidized glutathione + 2 H2O in the cytosol. Glutathione peridoxase (EC 1.11.1.9), encoded by WP_078083051.1.
- ATP + 2 H2O + 5-Oxoproline → ADP + L-Glutamate + H+ + Phosphate in the cytosol. 5-Oxoproline amidohydrolase (ATP-hydrolysing) (ir) (EC 3.5.2.9), no gene assigned.

Terpenoid backbone biosynthesis
- Hydroxymethylglutaryl CoA → Acetoacetate + Acetyl-CoA in the cytosol. Hydroxymethylglutaryl-CoA lyase (EC 4.1.3.4), encoded by WP_078083153.1.

Anaplerotic Pathway
- Menaquinol 8 + 2 Pyruvate + Dihydrolipoyl carrier protein LarG ⇌ 2 D-Lactate + Menaquinone 8 + Lipoyl carrier protein LarG in the cytosol. Lactate dehydrogenase, no gene assigned.

Laminarine Metabolism
- 14 H2O + Laminarin (n=30 repeat units, beta -1,3 glc) → 15 Laminaribiose in the extracellular space. Laminarinase (extracellular), encoded by WP_078085911.1.

Starch and sucrose metabolism
- H2O + Maltose → 2 D-Glucose in the cytosol. Alpha glucosidase (EC 3.2.1.20), encoded by WP_078083993.1.

Fructose and mannose metabolism
- GTP + H+ + D-Mannose 1-phosphate → GDP-D-mannose + Diphosphate in the cytosol. Mannose 1 phosphate guanylyltransferase (EC 2.7.7.13), encoded by WP_078082830.1.
- NAD+ + D-Sorbitol → D-Fructose + H+ + NADH in the cytosol. D sorbitol dehydrogenase  D fructose producing (EC 1.1.1.15), encoded by WP_078086121.1.

Nucleotide Metabolism
- H+ + H2O + 5-Methylcytosine ⇌ Ammonium + Thymine in the cytosol. 5-Methylcytosine aminohydrolase (EC 3.5.4.1), encoded by WP_078083579.1.

Polyprenyl Metabolism
- 2-C-methyl-D-erythritol 2,4-cyclodiphosphate + H+ → 1-hydroxy-2-methyl-2-(E)-butenyl 4-diphosphate + H2O in the cytosol. 2C-methyl-D-erythritol 2,4 cyclodiphosphate dehydratase, encoded by WP_078084213.1.

Inositol phosphate metabolism
- D-Glucose 6-phosphate → 1D-myo-Inositol 1-phosphate in the cytosol. Myo Inositol 1 phosphate synthase (EC 5.5.1.4), no gene assigned.

Other
- H+ + Ammonia ⇌ Ammonium in the cytosol. Ammomnium proton dissociation, spontaneous (no gene).

Biomass and maintenance functions
- ATP + H2O → ADP + H+ + Phosphate in the cytosol. Nucleoside-triphosphatase (ATP) (EC 3.6.4.9), encoded by WP_078082733.1 or WP_078083891.1 or WP_078084327.1.
- ATP + H2O → ADP + H+ + Phosphate in the cytosol. ATP maintenance requirement (EC 3.6.1.15, 3.6.1.3, 3.6.1.5), spontaneous (no gene).

Nitrite metabolism
- Nitrate + Reduced thioredoxin → H2O + Nitrite + Oxidized thioredoxin in the cytosol. NTRARz, encoded by WP_078085443.1.

Photorespiration/Glyoxylate Degredation
- H+ + Oxalate → CO2 + Formate in the cytosol. Oxalate decarboxylase (EC 4.1.1.2), encoded by WP_078084763.1.

Gluconeogenesis
- H+ + Pyruvate + Lipoamide → CO2 + S-Acetyldihydrolipoamide in the cytosol. Pyruvate dehydrogenase (lipoamide) (EC 1.2.4.1), encoded by WP_078084571.1.
- CoA + S-Acetyldihydrolipoamide ⇌ Acetyl-CoA + Dihydrolipoamide in the cytosol. Pyruvate dehydrogenase (dihydrolipoamide) reversible (EC 2.3.1.12), encoded by WP_078084572.1.

Homogentisate Pathway
- O2 + L-Phenylalanine + Tetrahydrobiopterin → H2O + L-Tyrosine + 6,7-Dihydrobiopterin in the cytosol. L-Phenylalanine,tetrahydrobiopterin:oxygen oxidoreductase (4-hydroxylating) Phenylalanine, tyrosine and tryptophan biosynthesis EC:1.14.16.1, encoded by WP_078085924.1.

Respiration
- ATP + Diphosphate → ADP + Inorganic triphosphate in the cytosol. Polyphosphate kinase, encoded by WP_078083536.1.
- ATP + Phosphate → ADP + Diphosphate in the cytosol. Polyphosphate kinase, encoded by WP_078083536.1.

Vitamin B6 metabolism
- O2 + Pyridoxine → Hydrogen peroxide + Pyridoxal in the cytosol. Pyridoxine oxidase (EC 1.4.3.5), encoded by WP_078082772.1 or WP_078082861.1.

Pyridoxine Metabolism
- 2 Hydrogen peroxide + Pyridoxamine → 2 H2O + Ammonium + 0.5 O2 + Pyridoxal in the cytosol. Pyridoxal oxidase (EC 1.4.3.5), encoded by WP_078082861.1.

Alternate Carbon source
- H2O + Raffinose → D-Fructose + Melibiose in the periplasm. Raffinose hydrolase (EC 3.2.1.26), no gene assigned.

Nucleotides
- ATP + H+ + Sulfate → Adenosine 5'-phosphosulfate + Diphosphate in the cytosol. Sulfate adenylyltransferase (EC 2.7.7.4), encoded by WP_078085755.1.

Secondary transporters
- H+ [extracellular space] + D-Sorbitol [extracellular space] → H+ [cytosol] + D-Sorbitol [cytosol]. D sorbitol transport in via proton symport, encoded by WP_078083511.1.

Oxidoreduction of electron transfer metabolites
- H+ + NADPH + Succinyl-CoA ⇌ CoA + NADP+ + Succinic semialdehyde in the cytosol. Succinyl-coA reductase (NADPH) (EC 1.2.1.76), encoded by WP_078083220.1.

SUCC transport
- ATP [cytosol] + H2O [cytosol] + Succinate [extracellular space] → ADP [cytosol] + H+ [cytosol] + Phosphate [cytosol] + Succinate [cytosol]. Succinate transport via ABC system, encoded by WP_078085230.1.

SUC transport
- ATP [cytosol] + H2O [cytosol] + Sucrose [extracellular space] → ADP [cytosol] + H+ [cytosol] + Phosphate [cytosol] + Sucrose [cytosol]. Sucrose transport in via ABC transport, no gene assigned.

Cofactor and Prosthetic Group Metabolism
- Hydrogen peroxide + Reduced thioredoxin → 2 H2O + Oxidized thioredoxin in the cytosol. Hydrogen peroxide reductase (thioredoxin) (EC 1.11.1.16), encoded by (WP_078082904.1 and WP_078083646.1) or (WP_078083646.1 and WP_078085905.1).

Tryptophan metabolism
- 2-Oxoglutarate + L-Tryptophan ⇌ L-Glutamate + Indolepyruvate in the cytosol. Tryptophan transaminase (EC 2.6.1.27), encoded by WP_078084063.1.

UREA CYCLE
- 2 H+ + H2O + Urea → CO2 + 2 Ammonium in the cytosol. Urease (EC 3.5.1.5), encoded by (WP_078083124.1 and WP_078083125.1 and WP_078083126.1) or (WP_078083122.1 and WP_078083123.1 and WP_078083124.1 and WP_078083125.1 and WP_078083126.1 and WP_078083127.1 and WP_078083130.1).